Organism: Paraburkholderia sartisoli. Proteins placed by automatic annotation (unreviewed entries).

Member: glycine hydroxymethyltransferase (EC 2.1.2.1). Genes: glyA (SAMN05192564_1011030, A0A1H4A682), glyA (SAMN05192564_102589, A0A1H4D070), glyA (SAMN05192564_107129, A0A1H4H2R1)
  (6R)-5,10-methylene-5,6,7,8-tetrahydrofolate + glycine + H2O = (6S)-5,6,7,8-tetrahydrofolate + L-serine [RHEA:15481]
Member: methylenetetrahydrofolate reductase (NADH) (EC 1.5.1.54); methylenetetrahydrofolate reductase [NAD(P)H] (EC 1.5.1.20). Genes: SAMN05192564_105330 (A0A1H4G8B3)
  (6S)-5-methyl-5,6,7,8-tetrahydrofolate + NAD(+) = (6R)-5,10-methylene-5,6,7,8-tetrahydrofolate + NADH + H(+) [RHEA:19821]
Member: methylenetetrahydrofolate dehydrogenase (NADP(+)) (EC 1.5.1.5); methenyltetrahydrofolate cyclohydrolase (EC 3.5.4.9). Genes: folD (SAMN05192564_1011214, A0A1H4AJZ4)
  (6R)-5,10-methylene-5,6,7,8-tetrahydrofolate + NADP(+) = (6R)-5,10-methenyltetrahydrofolate + NADPH [RHEA:22812]
  (6R)-5,10-methenyltetrahydrofolate + H2O = (6R)-10-formyltetrahydrofolate + H(+) [RHEA:23700]

Pathway: tetrahydrofolate interconversion (one-carbon metabolism) in Paraburkholderia sartisoli.
